Peptidoglycan recycling in Sulfuricella denitrificans skB26

Class: Cell wall biogenesis. Proteins placed by automatic annotation (unreviewed entries).

Member: anhydro-N-acetylmuramic acid kinase (EC 2.7.1.170). Genes: anmK (SCD_n02516, S6ADA8)
  1,6-anhydro-N-acetyl-beta-muramate + ATP + H2O = N-acetyl-D-muramate 6-phosphate + ADP + H(+) [RHEA:24952]
Member: UDP-N-acetylmuramate L-alanyl-gamma-D-glutamyl-meso-2,6-diaminoheptanedioate ligase (EC 6.3.2.45). Genes: mpl (SCD_n00216, S6A9G4)
  UDP-N-acetyl-alpha-D-muramate + L-alanyl-gamma-D-glutamyl-meso-2,6-diaminopimelate + ATP = UDP-N-acetyl-alpha-D-muramoyl-L-alanyl-gamma-D-glutamyl-meso-2,6-diaminopimelate + ADP + phosphate + H(+) [RHEA:29563]
Other members. Genes: nagZ (SCD_n01410, S6AGU1)
